A KEGG organism pathway
Organism: Chlorobium chlorochromatii (Prokaryotes > Bacteria > Chlorobiota > Chlorobium)
The steps and any description are KEGG's general ones. This genome's genes are matched to them by orthology.

Reactions:
L-Aspartate => 4-Phospho-L-aspartate. ATP + L-Aspartate <=> ADP + 4-Phospho-L-aspartate (R00480, EC 2.7.2.4). Catalysed by aspartate kinase: Cag_2023; bifunctional aspartokinase / homoserine dehydrogenase 1: Cag_0142.
Sulfate => Adenylyl sulfate. ATP + Sulfate <=> Diphosphate + Adenylyl sulfate (R00529, EC 2.7.7.4). Catalysed by sulfate adenylyltransferase: Cag_1587.
Pyruvate + L-Aspartate 4-semialdehyde => (2S,4S)-4-Hydroxy-2,3,4,5-tetrahydrodipicolinate. L-Aspartate 4-semialdehyde + Pyruvate <=> (2S,4S)-4-Hydroxy-2,3,4,5-tetrahydrodipicolinate + H2O (R10147, EC 4.3.3.7). Catalysed by 4-hydroxy-tetrahydrodipicolinate synthase: Cag_1734.
(2S,4S)-4-Hydroxy-2,3,4,5-tetrahydrodipicolinate => 2,3,4,5-Tetrahydrodipicolinate. 2,3,4,5-Tetrahydrodipicolinate + NAD+ + H2O <=> (2S,4S)-4-Hydroxy-2,3,4,5-tetrahydrodipicolinate + NADH + H+ (R04198, EC 1.17.1.8). Catalysed by 4-hydroxy-tetrahydrodipicolinate reductase: Cag_1805.
(2S,4S)-4-Hydroxy-2,3,4,5-tetrahydrodipicolinate => 2,3,4,5-Tetrahydrodipicolinate. 2,3,4,5-Tetrahydrodipicolinate + NADP+ + H2O <=> (2S,4S)-4-Hydroxy-2,3,4,5-tetrahydrodipicolinate + NADPH + H+ (R04199, EC 1.17.1.8). Catalysed by 4-hydroxy-tetrahydrodipicolinate reductase: Cag_1805.

Other genes on the map:
Cag_0282: aspartate semialdehyde dehydrogenase [K00133; EC 1.2.1.11]

The pathway described above: Monobactam biosynthesis - Chlorobium chlorochromatii
KEGG pathway cch00261
Class: Metabolism > Biosynthesis of other secondary metabolites
